Organism: Robiginitalea biformata HTCC2501, genome GCF_000024125.1 (Bacteroidota); 11 of 11 orthologous groups of one pathway present.

- MurA, UDP-N-acetylglucosamine enolpyruvyl transferase (COG0766; EC 2.5.1.7): RB2501_RS10090 (WP_015754698.1, 435 aa)
- MurB, UDP-N-acetylmuramate dehydrogenase (COG0812; 1.3.1.98): RB2501_RS14785 (WP_015755674.1, 337 aa)
- MurC, UDP-N-acetylmuramate-alanine ligase (COG0773; EC 6.3.2.8): RB2501_RS06345 (WP_015753937.1, 451 aa), RB2501_RS15225 (WP_041327331.1, 450 aa)
- MurD, UDP-N-acetylmuramoylalanine-D-glutamate ligase (COG0771; EC 6.3.2.9): RB2501_RS15240 (WP_015755768.1, 464 aa)
- MurE, UDP-N-acetylmuramyl tripeptide synthase (COG0769; EC 6.3.2.13): RB2501_RS15250 (WP_015755770.1, 489 aa)
- MurF, UDP-N-acetylmuramyl pentapeptide synthase (COG0770; EC 6.3.2.10): RB2501_RS06195 (WP_015753907.1, 425 aa)
- Rfe, UDP-N-acetylmuramyl pentapeptide phosphotransferase/UDP-N-acetylglucosamine-1-phosphate transferase (COG0472; EC 2.7.8.13): RB2501_RS13575 (WP_015755426.1, 477 aa), RB2501_RS15245 (WP_015755769.1, 406 aa)
- MurG, UDP-N-acetylglucosamine:LPS N-acetylglucosamine transferase (COG0707; EC 2.4.1.227): RB2501_RS15230 (WP_041327332.1, 363 aa)
- MurI, Glutamate racemase (COG0796; EC 5.1.1.3): RB2501_RS15605 (WP_041327338.1, 266 aa)
- DdlA, D-alanine-D-alanine ligase (COG1181; EC 6.3.2.4): RB2501_RS14660 (WP_015755648.1, 329 aa)
- Alr, Alanine racemase (COG0787; EC 5.1.1.1): RB2501_RS04000 (WP_015753465.1, 370 aa)

Pathway or system: Mureine biosynthesis.
